Organism: Sus scrofa

Receptors in cell-cell communication lists:
1. HJV: listed by ConnectomeDB2025; inferred from the human pair; PMID 23029472
2. RGMA: listed by ConnectomeDB2025; inferred from the human pair; PMID 23029472
3. RGMB: listed by ConnectomeDB2025; inferred from the human pair; PMID 23029472

Ligand: BMP5